Clusters of the STRING functional association network
Organism: Galdieria sulphuraria
Each line gives the genes, then the name.

Gasu_26320, Gasu_00860, Gasu_46280, Gasu_28550, Gasu_08170 -> Alpha-D-phosphohexomutase, alpha/beta/alpha domain III, and Glucan metabolic process
Gasu_62510, Gasu_54100, Gasu_49600, Gasu_48810, odpA, Gasu_34250, Gasu_29750, Gasu_24420, Gasu_23210, Gasu_13110, Gasu_10700, Gasu_11120, Gasu_42330, Gasu_33530, Gasu_31800, Gasu_28890, Gasu_29530, Gasu_22120, Gasu_13540, Gasu_10690, Gasu_03270, Gasu_60470, Gasu_40520, Gasu_36460, Gasu_32380, Gasu_20110, Gasu_16070, Gasu_15110, Gasu_03290, Gasu_61010, Gasu_58060, Gasu_57350, Gasu_55090, Gasu_51480, Gasu_47120, Gasu_46140, Gasu_38180, Gasu_28740, Gasu_29520, Gasu_22810, Gasu_20130, Gasu_17610, Gasu_14450, Gasu_13120, Gasu_13530, Gasu_05770, Gasu_00540, Gasu_00620 -> Citrate cycle (TCA cycle), and Glyoxylate metabolism and glycine degradation
Gasu_62510, Gasu_54100, Gasu_49600, Gasu_48810, Gasu_34250, Gasu_29750, Gasu_24420, Gasu_23210, Gasu_10700, Gasu_11120, Gasu_31800, Gasu_29530, Gasu_22120, Gasu_13540, Gasu_10690, Gasu_03270, Gasu_36460, Gasu_32380, Gasu_20110, Gasu_16070, Gasu_55090, Gasu_51480, Gasu_47120, Gasu_38180, Gasu_29520, Gasu_20130, Gasu_13120, Gasu_13530, Gasu_05770, Gasu_00540, Gasu_00620 -> Tricarboxylic acid cycle, and Arginine biosynthesis
Gasu_62510, Gasu_54100, Gasu_49600, Gasu_34250, Gasu_29750, Gasu_31800, Gasu_29530, Gasu_13540, Gasu_03270, Gasu_36460, Gasu_38180, Gasu_29520, Gasu_20130, Gasu_13530, Gasu_05770, Gasu_00540, Gasu_00620 -> Citrate synthase, and Malate metabolic process
Gasu_62510, Gasu_54100, Gasu_49600, Gasu_34250, Gasu_29750, Gasu_29530, Gasu_13540, Gasu_20130, Gasu_13530, Gasu_00540, Gasu_00620 -> Citrate synthase, and Lactate/malate dehydrogenase, C-terminal
Gasu_62510, Gasu_29530, Gasu_13540, Gasu_20130, Gasu_13530 -> Citrate synthase, and ATP-grasp domain
Gasu_31800, Gasu_03270, Gasu_36460, Gasu_38180, Gasu_05770 -> Aspartate metabolic process, and Oxidoreductase activity, acting on the CH-NH2 group of donors, NAD or NADP as acceptor
Gasu_48810, Gasu_24420, Gasu_23210, Gasu_10700, Gasu_11120, Gasu_22120, Gasu_10690, Gasu_32380, Gasu_20110, Gasu_16070, Gasu_55090, Gasu_13120 -> Tricarboxylic acid cycle, and 2-oxoglutarate dehydrogenase E1 component
Gasu_23210, Gasu_11120, Gasu_22120, Gasu_32380, Gasu_20110, Gasu_13120 -> succinate-CoA ligase complex, and Respiratory chain complex II
odpA, Gasu_42330, Gasu_33530, Gasu_28890, Gasu_60470, Gasu_40520, Gasu_15110, Gasu_03290, Gasu_61010, Gasu_58060, Gasu_57350, Gasu_46140, Gasu_28740, Gasu_17610, Gasu_14450 -> acetyl-CoA biosynthetic process from pyruvate, and Dihydrolipoyl dehydrogenase complex
odpA, Gasu_33530, Gasu_40520, Gasu_15110, Gasu_61010, Gasu_58060, Gasu_57350, Gasu_46140, Gasu_17610, Gasu_14450 -> acetyl-CoA biosynthetic process from pyruvate
Gasu_33530, Gasu_15110, Gasu_57350, Gasu_46140, Gasu_14450 -> acetyl-CoA biosynthetic process from pyruvate
Gasu_42330, Gasu_28890, Gasu_60470, Gasu_03290, Gasu_28740 -> Mitochondrial tricarboxylic acid cycle enzyme complex, and Dihydrolipoyl dehydrogenase activity
Gasu_28900, Gasu_31890, Gasu_24070, Gasu_13610, Gasu_39510, Gasu_35240, Gasu_13950 -> Mixed, incl. Citrate transporter, and Beta-eliminating lyase
Gasu_62220, Gasu_21600, Gasu_11970, Gasu_05370, Gasu_57180, Gasu_48930, Gasu_43260, Gasu_41990, Gasu_41080, Gasu_39890, Gasu_27970, Gasu_21920, Gasu_05980, Gasu_52590, Gasu_52250, Gasu_51560, Gasu_48820, Gasu_26370, Gasu_24710, Gasu_11170, Gasu_08210, Gasu_04800, Gasu_63390, Gasu_60230, Gasu_58430, Gasu_55490, Gasu_51620, Gasu_50690, Gasu_45480, Gasu_43480, Gasu_41700, Gasu_36990, Gasu_34660, Gasu_32100, Gasu_28960, Gasu_30030, Gasu_27950, Gasu_26710, Gasu_16250, Gasu_12880, Gasu_02470, Gasu_03410 -> Purine metabolism, and Pyrimidine metabolism
Gasu_21600, Gasu_11970, Gasu_05370, Gasu_57180, Gasu_41990, Gasu_27970, Gasu_21920, Gasu_52250, Gasu_51560, Gasu_48820, Gasu_11170, Gasu_08210, Gasu_04800, Gasu_60230, Gasu_58430, Gasu_55490, Gasu_51620, Gasu_50690, Gasu_45480, Gasu_41700, Gasu_34660, Gasu_28960, Gasu_27950, Gasu_26710, Gasu_12880, Gasu_03410 -> Pyrimidine metabolism, and Purine nucleoside monophosphate metabolic process
Gasu_21600, Gasu_57180, Gasu_41990, Gasu_27970, Gasu_52250, Gasu_51560, Gasu_04800, Gasu_60230, Gasu_58430, Gasu_55490, Gasu_45480, Gasu_28960, Gasu_27950, Gasu_26710, Gasu_12880, Gasu_03410 -> Purine nucleoside monophosphate metabolic process, and Pyrimidine deoxyribonucleotide metabolic process
Gasu_21600, Gasu_57180, Gasu_41990, Gasu_27970, Gasu_51560, Gasu_04800, Gasu_58430, Gasu_55490, Gasu_28960, Gasu_26710 -> Purine biosynthesis, and Purine salvage
Gasu_21600, Gasu_41990, Gasu_51560, Gasu_04800, Gasu_58430 -> GMP biosynthesis, and IMP salvage
Gasu_52250, Gasu_60230, Gasu_45480, Gasu_27950, Gasu_12880, Gasu_03410 -> 2-deoxyribonucleotide metabolic process, and Dihydrofolate reductase-like domain superfamily
Gasu_21920, Gasu_48820, Gasu_11170, Gasu_51620, Gasu_41700, Gasu_34660 -> Uracil phosphoribosyltransferase, and Adenylate kinase
Gasu_62220, Gasu_48930, Gasu_43260, Gasu_41080, Gasu_39890, Gasu_05980, Gasu_52590, Gasu_26370, Gasu_24710, Gasu_63390, Gasu_43480, Gasu_36990, Gasu_32100, Gasu_30030, Gasu_16250, Gasu_02470 -> Mixed, incl. Pyruvate kinase, and Ribonucleoside-diphosphate reductase activity
Gasu_62220, Gasu_48930, Gasu_43260, Gasu_05980, Gasu_52590, Gasu_26370, Gasu_24710, Gasu_63390, Gasu_32100, Gasu_30030, Gasu_16250 -> Pyruvate kinase, and Ribonucleoside-diphosphate reductase activity
Gasu_62220, Gasu_24710, Gasu_63390, Gasu_32100, Gasu_30030, Gasu_16250 -> Ribonucleoside-diphosphate reductase activity, and Guanylate kinase
Gasu_48930, Gasu_43260, Gasu_05980, Gasu_52590, Gasu_26370 -> Pyruvate kinase
Gasu_61150, Gasu_48850, Gasu_46700, Gasu_39810, Gasu_25800, Gasu_24290, Gasu_14780, Gasu_13600, Gasu_05990, Gasu_62600, Gasu_60240, Gasu_57790, Gasu_53110, Gasu_50410, Gasu_22640, Gasu_23250, Gasu_57610, Gasu_52550, Gasu_52790, Gasu_65280, Gasu_61820, Gasu_45620, Gasu_44560, Gasu_32650, Gasu_29980, Gasu_29560, Gasu_25000, Gasu_24440, Gasu_21520, Gasu_21160, Gasu_16400, Gasu_01220 -> Mixed, incl. Folic acid-containing compound metabolic process, and De novo IMP biosynthetic process
Gasu_48850, Gasu_46700, Gasu_39810, Gasu_25800, Gasu_13600, Gasu_62600, Gasu_53110, Gasu_50410, Gasu_22640, Gasu_23250, Gasu_57610, Gasu_52550, Gasu_65280, Gasu_61820, Gasu_44560, Gasu_29980, Gasu_25000, Gasu_21520, Gasu_21160, Gasu_01220 -> One carbon pool by folate, and De novo IMP biosynthetic process
Gasu_48850, Gasu_46700, Gasu_22640, Gasu_29980, Gasu_25000, Gasu_01220 -> De novo IMP biosynthetic process
Gasu_25800, Gasu_62600, Gasu_50410, Gasu_23250, Gasu_57610, Gasu_52550, Gasu_65280, Gasu_61820, Gasu_44560, Gasu_21520 -> One carbon pool by folate
Gasu_62600, Gasu_23250, Gasu_57610, Gasu_61820, Gasu_44560 -> Glycine catabolic process
Gasu_47460, Gasu_36620, Gasu_63730, Gasu_27230, Gasu_23880 -> Translational termination, and eRF1 domain 2
Gasu_61150, Gasu_24290, Gasu_14780, Gasu_05990, Gasu_52790, Gasu_45620, Gasu_32650, Gasu_29560, Gasu_24440, Gasu_16400 -> Folic acid-containing compound biosynthetic process, and Riboflavin metabolic process
Gasu_61150, Gasu_05990, Gasu_52790, Gasu_32650, Gasu_16400 -> Folic acid-containing compound biosynthetic process
Gasu_24290, Gasu_14780, Gasu_45620, Gasu_29560, Gasu_24440 -> Riboflavin metabolic process
Gasu_42810, Gasu_39250, Gasu_26080, Gasu_21930, Gasu_05650, Gasu_04390, Gasu_01510, Gasu_56660, Gasu_52480, Gasu_43930, Gasu_43500, argB, Gasu_35310, Gasu_30570, Gasu_12950, Gasu_09410, Gasu_03320, Gasu_00120, Gasu_59440, Gasu_49560, Gasu_43520, Gasu_40470, Gasu_38460, Gasu_38500, Gasu_34040, Gasu_30780, Gasu_26000, Gasu_22460, Gasu_13460, Gasu_12440, Gasu_07970, Gasu_08260, Gasu_05900, Gasu_59090, Gasu_53750, Gasu_48120, Gasu_45520, Gasu_42400, ilvB, Gasu_40690, Gasu_40740, Gasu_33750, Gasu_30830, Gasu_31010, Gasu_25400, Gasu_22570, Gasu_17210, Gasu_16620, Gasu_11050, Gasu_09880, Gasu_09260, Gasu_09530, Gasu_05180, Gasu_06920, Gasu_03220, Gasu_04180, Gasu_03710 -> Cellular amino acid biosynthetic process, and Biotin metabolism
Gasu_42810, Gasu_39250, Gasu_26080, Gasu_21930, Gasu_04390, Gasu_01510, Gasu_56660, Gasu_43930, Gasu_43500, Gasu_35310, Gasu_30570, Gasu_09410, Gasu_03320, Gasu_59440, Gasu_49560, Gasu_43520, Gasu_40470, Gasu_38460, Gasu_38500, Gasu_34040, Gasu_26000, Gasu_22460, Gasu_13460, Gasu_12440, Gasu_07970, Gasu_08260, Gasu_05900, Gasu_59090, Gasu_53750, Gasu_48120, Gasu_45520, ilvB, Gasu_40690, Gasu_40740, Gasu_33750, Gasu_30830, Gasu_31010, Gasu_17210, Gasu_16620, Gasu_11050, Gasu_09880, Gasu_09260, Gasu_06920, Gasu_04180, Gasu_03710 -> Cellular amino acid biosynthetic process
Gasu_42810, Gasu_26080, Gasu_21930, Gasu_01510, Gasu_56660, Gasu_43930, Gasu_30570, Gasu_03320, Gasu_59440, Gasu_49560, Gasu_40470, Gasu_38500, Gasu_26000, Gasu_22460, Gasu_13460, Gasu_05900, Gasu_59090, Gasu_45520, Gasu_40690, Gasu_33750, Gasu_30830, Gasu_31010, Gasu_17210, Gasu_16620, Gasu_11050, Gasu_09260, Gasu_06920, Gasu_04180 -> Aromatic amino acid family biosynthetic process, and Histidine metabolic process
Gasu_21930, Gasu_01510, Gasu_56660, Gasu_43930, Gasu_30570, Gasu_49560, Gasu_38500, Gasu_26000, Gasu_13460, Gasu_05900, Gasu_45520, Gasu_40690, Gasu_33750, Gasu_30830, Gasu_31010, Gasu_16620, Gasu_06920, Gasu_04180 -> Aromatic amino acid family biosynthetic process, and Lysine biosynthesis
Gasu_21930, Gasu_01510, Gasu_56660, Gasu_43930, Gasu_30570, Gasu_49560, Gasu_38500, Gasu_26000, Gasu_40690, Gasu_33750, Gasu_30830, Gasu_16620, Gasu_04180 -> Aromatic amino acid family biosynthetic process
Gasu_56660, Gasu_43930, Gasu_26000, Gasu_40690, Gasu_16620 -> Tryptophan biosynthetic process
